L-tyrosine biosynthesis in Streptomyces jumonjinensis

Class: Amino-acid biosynthesis. Proteins placed by automatic annotation (unreviewed entries).

Sub-pathway: (4-hydroxyphenyl)pyruvate from prephenate (NAD(+) route)
Step 1 of 1: prephenate dehydrogenase (EC 1.3.1.12). Genes: FF041_01850 (A0A646KA75)
  prephenate + NAD(+) = 3-(4-hydroxyphenyl)pyruvate + CO2 + NADH [RHEA:13869]
